Organism: Vaccinium macrocarpon
Source: MapMan bin assignment (PLAZA 5.0)

Genes assigned to this bin (1):
- vmacro22307

MapMan bin: Vesicle trafficking > endocytic trafficking > ESCRT-mediated sorting > VPS4-VTA1 ESCRT-disassembly complex > regulatory component VTA1
Identifier: 22.4.1.4.2
Parent bin: Vesicle trafficking > endocytic trafficking > ESCRT-mediated sorting > VPS4-VTA1 ESCRT-disassembly complex
